Coenzyme A biosynthesis in Novosphingobium aromaticivorans DSM 12444

Class: Cofactor biosynthesis. Proteins placed by automatic annotation (unreviewed entries).

Sub-pathway: CoA from (R)-pantothenate
Step 3 of 5: phosphopantothenoylcysteine decarboxylase (EC 4.1.1.36); phosphopantothenate--cysteine ligase (CTP) (EC 6.3.2.5). Genes: coaBC (Saro_0591, Q2GAT5)
  N-[(R)-4-phosphopantothenoyl]-L-cysteine + H(+) = (R)-4'-phosphopantetheine + CO2 [RHEA:16793]
  (R)-4'-phosphopantothenate + L-cysteine + CTP = N-[(R)-4-phosphopantothenoyl]-L-cysteine + CMP + diphosphate + H(+) [RHEA:19397]
Step 4 of 5: pantetheine-phosphate adenylyltransferase (EC 2.7.7.3). Genes: coaD (Saro_2252, Q2G634)
  (R)-4'-phosphopantetheine + ATP + H(+) = 3'-dephospho-CoA + diphosphate [RHEA:19801]
